Folate transport and metabolism - Candidatus Kinetoplastidibacterium blastocrithidiae (ex Strigomonas culicis)
KEGG pathway kbl04981
Organism: Candidatus Kinetoplastidibacterium blastocrithidiae (ex Strigomonas culicis) (Prokaryotes > Bacteria > Betaproteobacteria > Kinetoplastidibacterium)
Projected from a reference pathway through KEGG orthologs, so not all of it need apply to this organism.
Class: Organismal Systems > Digestive system

Genes
  CKBE_00094: hypothetical protein [K01934; EC 6.3.3.2]
  folA (CKBE_00254): dihydrofolate reductase [K00287; EC 1.5.1.3]
  glyA (CKBE_00020): serine hydroxymethyltransferase [K00600; EC 2.1.2.1]
  CKBE_00255: thymidylate synthase [K00560; EC 2.1.1.45]
